DTDP-L-rhamnose biosynthesis in Desulfosporosinus metallidurans

Class: Carbohydrate biosynthesis. Proteins placed by automatic annotation (unreviewed entries).

Other members. Genes: DSOL_1640 (A0A1Q8QYJ8)
